# RNA polymerase - Beta proteobacterium CB
KEGG pathway bprc03020
Organism: Beta proteobacterium CB (Prokaryotes > Bacteria > Betaproteobacteria > unclassified Betaproteobacteria)
Derived from the reference map by orthology, which does not show that the pathway is active here.
Only part of this genome's gene assignments is listed here.
Class: Genetic Information Processing > Transcription

[Genes]
* D521_0078: DNA-directed RNA polymerase subunit alpha [K03040; EC 2.7.7.6]
* rpoB (D521_0044): DNA-directed RNA polymerase, beta subunit [K03043; EC 2.7.7.6]
* D521_0045: DNA-directed RNA polymerase subunit beta' [K03046; EC 2.7.7.6]
* D521_0720: DNA-directed RNA polymerase, omega subunit [K03060; EC 2.7.7.6]
